A KEGG organism pathway
Organism: Tichowtungia aerotolerans (Prokaryotes > Bacteria > Kiritimatiellota > Tichowtungia)
Projected from a reference pathway through KEGG orthologs, so not all of it need apply to this organism.

## Reaction sequence 1
(1) L-Glutamate => L-Glutamyl 5-phosphate. ATP + L-Glutamate <=> ADP + L-Glutamyl 5-phosphate (R00239, EC 2.7.2.11). Catalysed by glutamate 5-kinase: proB (GT409_08975).
(2) L-Glutamyl 5-phosphate => L-Glutamate 5-semialdehyde. L-Glutamate 5-semialdehyde + Orthophosphate + NADP+ <=> L-Glutamyl 5-phosphate + NADPH + H+ (R03313, EC 1.2.1.41). Catalysed by glutamate-5-semialdehyde dehydrogenase: GT409_08970.
(3) L-Glutamate 5-semialdehyde <=> (S)-1-Pyrroline-5-carboxylate. L-Glutamate 5-semialdehyde <=> (S)-1-Pyrroline-5-carboxylate + H2O (R03314). Non-enzymatic.
(4) (S)-1-Pyrroline-5-carboxylate <=> L-Proline. L-Proline + NADP+ <=> (S)-1-Pyrroline-5-carboxylate + NADPH + H+ (R01251, EC 1.5.1.2). Catalysed by pyrroline-5-carboxylate reductase: GT409_13475.

## Further reactions
* L-Arginine => Agmatine. L-Arginine <=> Agmatine + CO2 (R00566, EC 4.1.1.19). Catalysed by arginine decarboxylase: speA (GT409_07690).
* (S)-1-Pyrroline-5-carboxylate <=> L-Proline. L-Proline + NAD+ <=> (S)-1-Pyrroline-5-carboxylate + NADH + H+ (R01248, EC 1.5.1.2). Catalysed by pyrroline-5-carboxylate reductase: GT409_13475.
* Agmatine => N-Carbamoylputrescine. Agmatine + H2O <=> N-Carbamoylputrescine + Ammonia (R01416, EC 3.5.3.12). Catalysed by agmatine deiminase: GT409_09205.
* N-Carbamoylputrescine => Putrescine. N-Carbamoylputrescine + H2O <=> Putrescine + CO2 + Ammonia (R01152, EC 3.5.1.53). Catalysed by N-carbamoylputrescine amidase: GT409_09200.
* Agmatine => N1-[(S)-3-amino-3-carboxypropyl]agmatine. N1-[(S)-3-amino-3-carboxypropyl]agmatine + NADP+ + H2O <=> Agmatine + L-Aspartate 4-semialdehyde + NADPH + H+ (R13291, EC 1.5.1.55). Catalysed by carboxyaminopropylagmatine dehydrogenase: GT409_07695.
* N1-[(S)-3-amino-3-carboxypropyl]agmatine => N1-(3-Aminopropyl)agmatine. N1-[(S)-3-amino-3-carboxypropyl]agmatine <=> N1-(3-Aminopropyl)agmatine + CO2 (R13284, EC 4.1.1.127). Catalysed by carboxyaminopropylagmatine decarboxylase: nspC (GT409_07715).
* L-1-Pyrroline-3-hydroxy-5-carboxylate => Hydroxyproline. Hydroxyproline + NAD+ <=> L-1-Pyrroline-3-hydroxy-5-carboxylate + NADH + H+ (R03291, EC 1.5.1.2). Catalysed by pyrroline-5-carboxylate reductase: GT409_13475.
* L-1-Pyrroline-3-hydroxy-5-carboxylate => Hydroxyproline. Hydroxyproline + NADP+ <=> L-1-Pyrroline-3-hydroxy-5-carboxylate + NADPH + H+ (R03293, EC 1.5.1.2). Catalysed by pyrroline-5-carboxylate reductase: GT409_13475.

Name of this pathway: Arginine and proline metabolism - Tichowtungia aerotolerans
KEGG pathway taer00330
Class: Metabolism > Amino acid metabolism

## Modules complete in this genome
* Proline biosynthesis, glutamate => proline (M00015)
